Protein biosynthesis > translation initiation > mRNA loading > eIF-iso4F unwinding complex > component eIF-iso4G
Oryza alta, MapMan bin assignment (PLAZA 5.0)

Identifier: 17.4.2.4.2
Parent bin: Protein biosynthesis > translation initiation > mRNA loading > eIF-iso4F unwinding complex

Genes assigned to this bin (4):
GWHGAZTO019473, GWHGAZTO079984, GWHGAZTO030298, GWHGAZTO071112
